Selenocysteinyl-tRNA(Sec) biosynthesis in Rhodococcoides kyotonense

Class: Aminoacyl-tRNA biosynthesis. Proteins placed by automatic annotation (unreviewed entries).

Sub-pathway: L-seryl-tRNA(Sec) from L-serine and tRNA(Sec)
Step 1 of 1: serine--tRNA ligase (EC 6.1.1.11). Genes: serS (A3K89_09915, A0A177Y8X5)
  tRNA(Ser) + L-serine + ATP = L-seryl-tRNA(Ser) + AMP + diphosphate + H(+) [RHEA:12292]
  tRNA(Sec) + L-serine + ATP = L-seryl-tRNA(Sec) + AMP + diphosphate + H(+) [RHEA:42580]
Step 1 of 1: serine--tRNA ligase (EC 6.1.1.11). Genes: serS (SAMN05421642_112141, A0A239LB30)
  tRNA(Sec) + L-serine + ATP = L-seryl-tRNA(Sec) + AMP + diphosphate + H(+) [RHEA:42580]
  tRNA(Ser) + L-serine + ATP = L-seryl-tRNA(Ser) + AMP + diphosphate + H(+) [RHEA:12292]
